MapMan bin: Protein biosynthesis > mRNA quality control > NMD Nonsense-Mediated Decay
Species: Glycine max
Database: MapMan bin assignment (PLAZA 5.0)
Identifier: 17.3.2
Parent bin: Protein biosynthesis > mRNA quality control
Child terms with annotated genes: Protein biosynthesis > mRNA quality control > NMD Nonsense-Mediated Decay > eRF1-eRF3 aberrant mRNA detection complex (7); Protein biosynthesis > mRNA quality control > NMD Nonsense-Mediated Decay > SMG1C protein kinase complex (5); Protein biosynthesis > mRNA quality control > NMD Nonsense-Mediated Decay > effector protein (UPF1) (2); Protein biosynthesis > mRNA quality control > NMD Nonsense-Mediated Decay > co-effector protein (UPF2) (2); Protein biosynthesis > mRNA quality control > NMD Nonsense-Mediated Decay > co-effector protein (UPF3) (4); Protein biosynthesis > mRNA quality control > NMD Nonsense-Mediated Decay > effector protein (SMG7) (3)

Protein biosynthesis > mRNA quality control > NMD Nonsense-Mediated Decay > eRF1-eRF3 aberrant mRNA detection complex (7):
- Glyma.09G166000
- LOC100775731 (eukaryotic peptide chain release factor subunit 1-3)
- LOC100784412 (elongation factor 1-alpha)
- LOC100786788 (eukaryotic peptide chain release factor subunit 1-3)
- LOC100793653 (elongation factor 1-alpha)
- LOC100813343 (eukaryotic peptide chain release factor subunit 1-3)
- LOC106796341 (eukaryotic peptide chain release factor subunit 1-3)

Protein biosynthesis > mRNA quality control > NMD Nonsense-Mediated Decay > SMG1C protein kinase complex (5):
LOC100788114, LOC100793317, LOC100795370, LOC100808763, LOC100810369

Protein biosynthesis > mRNA quality control > NMD Nonsense-Mediated Decay > effector protein (UPF1) (2):
LOC100793750, LOC100795594

Protein biosynthesis > mRNA quality control > NMD Nonsense-Mediated Decay > co-effector protein (UPF2) (2):
- LOC100786092 (regulator of nonsense transcripts UPF2)
- LOC100795746 (regulator of nonsense transcripts UPF2)

Protein biosynthesis > mRNA quality control > NMD Nonsense-Mediated Decay > co-effector protein (UPF3) (4):
LOC100801152, LOC100795376, LOC100799816, LOC100798866

Protein biosynthesis > mRNA quality control > NMD Nonsense-Mediated Decay > effector protein (SMG7) (3):
LOC100787602, LOC100804837, LOC100779982
